Lipoprotein biosynthesis (diacylglyceryl transfer) in Actinomadura syzygii

Class: Protein modification. Proteins placed by automatic annotation (unreviewed entries).

Member: phosphatidylglycerol--prolipoprotein diacylglyceryl transferase (EC 2.5.1.145). Genes: lgt (FXF65_29185, A0A5D0TZ41)
  L-cysteinyl-[prolipoprotein] + a 1,2-diacyl-sn-glycero-3-phospho-(1'-sn-glycerol) = an S-1,2-diacyl-sn-glyceryl-L-cysteinyl-[prolipoprotein] + sn-glycerol 1-phosphate + H(+) [RHEA:56712]
